Organism: Boseaceae bacterium BT-24-1, genome GCA_025846845.1 (Alphaproteobacteria); 10 of 12 orthologous groups of one pathway present.

- CpaA, Flp/Tad pilus assembly peptidase CpaA/TadV (COG4960): OIU35_16745 (MCV9938005.1, 170 aa)
- CpaB, Flp/Tad pilus assembly protein CpaB/RcpC (COG3745): OIU35_16740 (MCV9938004.1, 258 aa)
- CpaC, Flp/Tad pilus assembly secretin CpaC/RcpA (COG4964): OIU35_16735 (MCV9938003.1, 499 aa), OIU35_16760 (MCV9938008.1, 186 aa), OIU35_30510 (MCV9940702.1, 455 aa)
- CpaE, Flp/Tad pilus assembly ATPase CpaE/TadZ, contains N-terminal REC/TadZ_N domain (COG4963): OIU35_16725 (MCV9938001.1, 415 aa)
- CpaF, Flp/Tad pilus assembly ATPase CpaF/TadA (COG4962): OIU35_16720 (MCV9938000.1, 479 aa)
- Flp, Flp/Tad pilus pilin protein Flp (COG3847): OIU35_16750 (MCV9938006.1, 55 aa), OIU35_16755 (MCV9938007.1, 55 aa), OIU35_24865 (MCV9939596.1, 57 aa)
- TadB, Flp/Tad pilus assembly platform protein TadB (COG4965): OIU35_16715 (MCV9937999.1, 326 aa)
- TadC, Flp/Tad pilus assembly platform protein TadC (COG2064): OIU35_16710 (MCV9937998.1, 325 aa)
- TadD, Flp/Tad pilus assembly pilotin TadD, contains TPR repeats (COG5010): OIU35_03510 (MCV9935421.1, 593 aa), OIU35_16705 (MCV9937997.1, 286 aa)
- TadE, Flp/Tad pilus assembly protein TadE/TadG (TadG includes C-terminal von Willebrand factor A (vWFA) domain) (COG4961): OIU35_14965 (MCV9937654.1, 142 aa), OIU35_24870 (MCV9939597.1, 363 aa), OIU35_24875 (MCV9939598.1, 162 aa), OIU35_24880 (MCV9939599.1, 177 aa)
Not found in this genome: RcpB (COG6008), TadF (COG6007)

Pathway or system: Flp/Tad pili.
